MapMan bin: Vesicle trafficking > post-Golgi trafficking > target membrane fusion > membrane fusion complexes > Qc-type SNARE components > SYP6-group component
Species: Lactuca sativa
Database: MapMan bin assignment (PLAZA 5.0)
Identifier: 22.3.5.1.4.2
Parent bin: Vesicle trafficking > post-Golgi trafficking > target membrane fusion > membrane fusion complexes > Qc-type SNARE components

Genes assigned to this bin (6):
Lsat_1_v5_gn_3_70401, Lsat_1_v5_gn_2_134160, Lsat_1_v5_gn_0_13460, Lsat_1_v5_gn_9_58001, Lsat_1_v5_gn_8_13220, Lsat_1_v5_gn_4_133441
